A KEGG organism pathway
Organism: Leptospirillum sp. Group II (Prokaryotes > Bacteria > Nitrospirota > Leptospirillum)
Genes are placed on KEGG's reference pathway by orthology. The organism may not use every step.

Reactions:
- Acetyl phosphate <=> Acetate. ATP + Acetate <=> ADP + Acetyl phosphate (R00315, EC 2.7.2.1). Catalysed by acetate kinase: ABH19_06920.
- L-Cysteate => Taurine. L-Cysteate <=> Taurine + CO2 (R01682, EC 4.1.1.15). Catalysed by glutamate decarboxylase: ABH19_03395.
- 3-Sulfino-L-alanine => Hypotaurine. 3-Sulfino-L-alanine <=> Hypotaurine + CO2 (R02466, EC 4.1.1.15). Catalysed by glutamate decarboxylase: ABH19_03395.

This pathway is Taurine and hypotaurine metabolism - Leptospirillum sp. Group II.
KEGG pathway leg00430
Class: Metabolism > Metabolism of other amino acids
